Pathway: Chloroalkane and chloroalkene degradation - Enterobacter chuandaensis
KEGG pathway echu00625
Organism: Enterobacter chuandaensis (Prokaryotes > Bacteria > Enterobacteria > Enterobacter)
Derived from the reference map by orthology, which does not show that the pathway is active here.
Only part of this genome's gene assignments is listed here.
Class: Metabolism > Xenobiotics biodegradation and metabolism

Reactions:
trans-3-Chloro-2-propene-1-ol => trans-3-Chloroallyl aldehyde. trans-3-Chloro-2-propene-1-ol + NAD+ <=> trans-3-Chloroallyl aldehyde + NADH + H+ (R05233, EC 1.1.1.1). Catalysed by acetaldehyde dehydrogenase / alcohol dehydrogenase: adhE (RQP59_11595); alcohol dehydrogenase, propanol-preferring: adhP (RQP59_12530).
cis-3-Chloro-2-propene-1-ol => cis-3-Chloroallyl aldehyde. cis-3-Chloro-2-propene-1-ol + NAD+ <=> cis-3-Chloroallyl aldehyde + NADH + H+ (R05234, EC 1.1.1.1). Catalysed by acetaldehyde dehydrogenase / alcohol dehydrogenase: adhE; alcohol dehydrogenase, propanol-preferring: adhP.
